Cell cycle organisation > organellar DNA replication > DNA recombination > recombination mediator (RAD52)
Populus trichocarpa, MapMan bin assignment (PLAZA 5.0)

Identifier: 13.5.7.2
Parent bin: Cell cycle organisation > organellar DNA replication > DNA recombination

Genes assigned to this bin (3):
- LOC7497566 (DNA repair RAD52-like protein 2, chloroplastic)
- LOC7477769 (DNA repair RAD52-like protein 2, chloroplastic)
- LOC18108409 (DNA repair RAD52-like protein 1, mitochondrial)
